L-valine biosynthesis in Reinekea thalattae

Class: Amino-acid biosynthesis. Proteins placed by automatic annotation (unreviewed entries).

Sub-pathway: L-valine from pyruvate
Step 1 of 4: acetolactate synthase (EC 2.2.1.6). Genes: ilvN (FME95_13485, A0A5C8Z1V1), FME95_13480 (A0A5C8Z3P3)
  2 pyruvate + H(+) = (2S)-2-acetolactate + CO2 [RHEA:25249]
Step 2 of 4: ketol-acid reductoisomerase (NADP(+)) (EC 1.1.1.86); ketol-acid reductoisomerase [NAD(P)(+)] (EC 1.1.1.383). Genes: ilvC (FME95_13490, A0A5C8Z2Q0)
  (2R)-2,3-dihydroxy-3-methylbutanoate + NADP(+) = (2S)-2-acetolactate + NADPH + H(+) [RHEA:22068]
  (2R,3R)-2,3-dihydroxy-3-methylpentanoate + NADP(+) = (S)-2-ethyl-2-hydroxy-3-oxobutanoate + NADPH + H(+) [RHEA:13493]
Step 3 of 4: dihydroxy-acid dehydratase (EC 4.2.1.9). Genes: ilvD (FME95_10875, A0A5C8Z4Q9)
  (2R,3R)-2,3-dihydroxy-3-methylpentanoate = (S)-3-methyl-2-oxopentanoate + H2O [RHEA:27694]
  (2R)-2,3-dihydroxy-3-methylbutanoate = 3-methyl-2-oxobutanoate + H2O [RHEA:24809]
Step 4 of 4: branched-chain-amino-acid transaminase (EC 2.6.1.42). Genes: FME95_10490 (A0A5C8Z3U7)
  L-leucine + 2-oxoglutarate = 4-methyl-2-oxopentanoate + L-glutamate [RHEA:18321]
  L-isoleucine + 2-oxoglutarate = (S)-3-methyl-2-oxopentanoate + L-glutamate [RHEA:24801]
  L-valine + 2-oxoglutarate = 3-methyl-2-oxobutanoate + L-glutamate [RHEA:24813]
